Glycerolipid metabolism in Fervidobacterium islandicum
Subsystem of KBase model GCF_000767275.2, a genome-scale metabolic model of Fervidobacterium islandicum. It holds 3 reactions and 4 genes.
The model file names no subsystems; reactions are grouped by the subsystem or pathway that their identifiers have in BiGG, VMH, KEGG or MetaCyc, so a group may be only a fragment of its pathway.

- NAD + Glycerol <=> NADH + H+ + Glycerone in the cytosol. glycerol:NAD+ 2-oxidoreductase (EC 1.1.1.6), encoded by NA23_RS09380. KEGG R01034.
- ATP + Glycerol <=> ADP + H+ + Glycerol-3-phosphate in the cytosol. ATP:glycerol 3-phosphotransferase (EC 2.7.1.30), encoded by NA23_RS01150. KEGG R00847.
- NAD + Glycerol <=> NADH + H+ + D-Glyceraldehyde in the cytosol. Glycerol:NAD+ oxidoreductase (EC 1.1.1.-, 1.1.1.1, 1.1.1.21), encoded by NA23_RS06165 and NA23_RS05600. KEGG R01036.

Genes: NA23_RS09380, NA23_RS01150, NA23_RS06165, NA23_RS05600